Organism: Desulfurococcus mucosus DSM 2162. Proteins placed by automatic annotation (unreviewed entries).

Sub-pathway: GMP from XMP (L-Gln route)
Step 1 of 1: GMP synthase (glutamine-hydrolyzing) (EC 6.3.5.2). Genes: Desmu_0567 (E8R8Q0)
  XMP + L-glutamine + ATP + H2O = GMP + L-glutamate + AMP + diphosphate + 2 H(+) [RHEA:11680]

Pathway: GMP biosynthesis (purine metabolism) in Desulfurococcus mucosus DSM 2162.
